Glycogen metabolism in Pelecanoides urinatrix

Class: Glycan biosynthesis. Proteins placed by automatic annotation (unreviewed entries).

Other members. Genes: Phkb (PELURI_R14702, A0A7L3BMS9), Phka2 (PELURI_R06455, A0A7L3CHF4), Phka1 (PELURI_R04912, A0A7L3CHK7)
